One subsystem of 2652276.4 (emmamglass/ProbioticsAndWomensHealth), a genome-scale metabolic model of Holdemanella porci: 5 reactions and 10 genes.
The model file names no subsystems; reactions are grouped by the subsystem or pathway that their identifiers have in BiGG, VMH, KEGG or MetaCyc, so a group may be only a fragment of its pathway.
Gene identifiers with a prefix, such as rho:RHOM_14105, appear to be sequence matches in KEGG and can belong to other species.

reaction | equation | compartment | EC | gene rule | PMID
Hexokinase | ATP + D-Glucose ⇌ ADP + H+ + D-glucose-6-phosphate | cytosol | 2.7.1.1, 2.7.1.2 | rho:RHOM_14105 or myl:C3E77_01360 or jag:GJA_2998 or ciu:G4D55_08815 or absi:A9CBEGH2_18310 | -
Dttp:Alpha-D-Glucose-1-Phosphate Thymidylyltransferase | Glucose-1-phosphate + TTP ⇌ PPi + dTDPglucose | cytosol | 2.7.7.24 | aarg:Aargi30884_24470 | -
Dtdp-Glucose 4,6-Dehydratase | dTDPglucose → H2O + dTDP-4-oxo-6-deoxy-D-glucose | cytosol | 4.2.1.46 | aarg:Aargi30884_24490 | -
dTDP-4-dehydro-6-deoxy-D-glucose 3,5-epimerase | dTDP-4-oxo-6-deoxy-D-glucose ⇌ dTDP-4-oxo-L-rhamnose | cytosol | 5.1.3.13 | euc:EC1_19810 | -
Dtdp-4-Dehydrorhamnose Reductase | NADPH + H+ + dTDP-4-oxo-L-rhamnose ⇌ dTDP-rhamnose + NADP | cytosol | 1.1.1.133 | lagl:BEN83_05130 or fro:AALO17_16330 | -

Genes: euc:EC1_19810, rho:RHOM_14105, myl:C3E77_01360, jag:GJA_2998, ciu:G4D55_08815, absi:A9CBEGH2_18310, lagl:BEN83_05130, fro:AALO17_16330, aarg:Aargi30884_24490, aarg:Aargi30884_24470

Subsystem: Streptomycin biosynthesis